(S)-3-hydroxy-3-methylglutaryl-CoA degradation in Oppiella nova

Class: Metabolic intermediate metabolism. Proteins placed by automatic annotation (unreviewed entries).

Sub-pathway: acetoacetate from (S)-3-hydroxy-3-methylglutaryl-CoA
Step 1 of 1: hydroxymethylglutaryl-CoA lyase (EC 4.1.3.4). Genes: ONB1V03_LOCUS19763 (A0A7R9QZ60)
  (3S)-3-hydroxy-3-methylglutaryl-CoA = acetoacetate + acetyl-CoA [RHEA:24404]
